Organism: Mus musculus (translated from human by orthology)
Evidence: text mining, prediction, high-throughput screens or automatic expansion of pathway diagrams; not curated as such by hand

Text-mined or predicted regulation:
Fam20c (Extracellular serine/threonine protein kinase FAM20C) acts on [this gene product] [REACH, Sparser; PMID 31226403]
Ar (Androgen receptor) regulates transcription of [this gene product] [HTRIdb, ReMap, DoRothEA confidence D; PMID 20610535]
Barx1 (Homeobox protein BarH-like 1) induces transcription of [this gene product] [ExTRI; PMID 18407260]
Emx2 (Homeobox protein EMX2) induces transcription of [this gene product] [ExTRI; PMID 18407260]
Hand2 (Heart- and neural crest derivatives-expressed protein 2) induces transcription of [this gene product] [ExTRI; PMID 18407260]
Tlx3 (T-cell leukemia homeobox protein 3) induces transcription of [this gene product] [ExTRI; PMID 16394135]
Transcription factors without a cited paper, each regulates transcription of [this gene product]: Cebpa, Ctcf, E2f1, E2f4, Egr1, Fos, Foxa1, Foxp1, Gata2, Gata3, Spi1, Stat1, Tp53 [PAZAR, DoRothEA confidence D]; Cebpb, Mef2a, Nfic, Prdm1, Rela, Runx2, Twist1 [ReMap, DoRothEA confidence D]; Meis1 [ARACNe-GTEx, ReMap, DoRothEA confidence C]
Phosphorylation at Ser2704 by Fam20c [REACH, Sparser; PMID 31226403]

Target: Fbn1
Identifier: Q61554
Protein name: Fibrillin-1